Pathway: Glycerolipid metabolism - Corynebacterium coyleae
KEGG pathway ccoy00561
Organism: Corynebacterium coyleae (Prokaryotes > Bacteria > Actinomycetota > Corynebacterium)
Genes are placed on KEGG's reference pathway by orthology. The organism may not use every step.
Class: Metabolism > Lipid metabolism

## Reactions
* 1-Acyl-sn-glycerol 3-phosphate => Phosphatidate. Phosphatidate + CoA <=> 1-Acyl-sn-glycerol 3-phosphate + Acyl-CoA (R02241, EC 2.3.1.51). Catalysed by 1-acyl-sn-glycerol-3-phosphate acyltransferase: CCOY_08305.
* 1,2-Diacyl-sn-glycerol => Triacylglycerol. Triacylglycerol + CoA <=> 1,2-Diacyl-sn-glycerol + Acyl-CoA (R02251, EC 2.3.1.20). Catalysed by diacylglycerol O-acyltransferase / trehalose O-mycolyltransferase / mycolyltransferase Ag85: fbpC3 (CCOY_05750), fbpA (CCOY_05755), fbpC4 (CCOY_11150).
* sn-Glycerol 3-phosphate => Glycerol. sn-Glycerol 3-phosphate + H2O <=> Glycerol + Orthophosphate (R00841, EC 3.1.3.21). Catalysed by glycerol-1-phosphatase: yutF (CCOY_06120).
* Glycerol => sn-Glycerol 3-phosphate. ATP + Glycerol <=> ADP + sn-Glycerol 3-phosphate (R00847, EC 2.7.1.30). Catalysed by glycerol kinase: glpK (CCOY_11260).
* Glycerone => Glycerone phosphate. ATP + Glycerone <=> ADP + Glycerone phosphate (R01011, EC 2.7.1.29). Catalysed by triose/dihydroxyacetone kinase / FAD-AMP lyase (cyclizing): dhaK (CCOY_08405).
* D-Glycerate => 2-Phospho-D-glycerate. D-Glycerate + ATP <=> 2-Phospho-D-glycerate + ADP (R08572, EC 2.7.1.165). Catalysed by glycerate 2-kinase: glxK (CCOY_07945).
